# Two-component system - Archaeon GW2011_AR10
KEGG pathway agw02020
Organism: Archaeon GW2011_AR10 (Prokaryotes > Archaea > unclassified Archaea)
Projected from a reference pathway through KEGG orthologs, so not all of it need apply to this organism.
Class: Environmental Information Processing > Signal transduction

Genes
  QT03_C0001G1112: malate dehydrogenase oxaloacetate-decarboxylating [K00027; EC 1.1.1.38]
  QT03_C0001G1086: glutamine synthetase [K01915; EC 6.3.1.2]
  QT03_C0001G1026: acetyl-CoA C-acetyltransferase [K00626; EC 2.3.1.9]
